Chromatin organisation > DNA methylation > ROS1-mediated DNA demethylation > regulatory factor (MEM1)
Oryza sativa Japonica Group, MapMan bin assignment (MapMan store resource 541)

Identifier: 12.5.3.3
Parent bin: Chromatin organisation > DNA methylation > ROS1-mediated DNA demethylation

Genes assigned to this bin (1):
- LOC4324212 (uncharacterized LOC4324212)
